Cell cycle organisation > mitosis and meiosis > chromosome segregation > centromere assembly and maintenance > chromosome passenger complex (CPC)
Sorghum bicolor, MapMan bin assignment (PLAZA 5.0)

Identifier: 13.3.2.2.1
Parent bin: Cell cycle organisation > mitosis and meiosis > chromosome segregation > centromere assembly and maintenance
Child terms with annotated genes: Cell cycle organisation > mitosis and meiosis > chromosome segregation > centromere assembly and maintenance > chromosome passenger complex (CPC) > kinase component beta-AURORA (2); Cell cycle organisation > mitosis and meiosis > chromosome segregation > centromere assembly and maintenance > chromosome passenger complex (CPC) > component INCENP/WYRD (2); Cell cycle organisation > mitosis and meiosis > chromosome segregation > centromere assembly and maintenance > chromosome passenger complex (CPC) > component BORR (1)

Cell cycle organisation > mitosis and meiosis > chromosome segregation > centromere assembly and maintenance > chromosome passenger complex (CPC) > kinase component beta-AURORA (2):
- LOC8068154 (serine/threonine-protein kinase Aurora-3)
- LOC8086190 (serine/threonine-protein kinase Aurora-3)

Cell cycle organisation > mitosis and meiosis > chromosome segregation > centromere assembly and maintenance > chromosome passenger complex (CPC) > component INCENP/WYRD (2):
LOC8055358 LOC8063747

Cell cycle organisation > mitosis and meiosis > chromosome segregation > centromere assembly and maintenance > chromosome passenger complex (CPC) > component BORR (1):
- LOC8084643 (uncharacterized LOC8084643)
